A KEGG organism pathway
Organism: Typha angustifolia (narrow-leaf cattail) (Eukaryotes > Plants > Monocots > Cattail family)
Projected from a reference pathway through KEGG orthologs, so not all of it need apply to this organism.
Only part of this genome's gene assignments is listed here.

[Interactions and regulation (reference wiring, genes placed by orthology)]
* 140775979 [NCBP1] binds 140764758 [NCBP2] and 140767512 [UPF1].
* The complex of 140762110 [CPSF3] + 140776613 [CPSF2] + 140762489 [CPSF1] + 140760885 [CPSF4] binds the complex of 140776392 [PFS2] + 140761685 [WDR82] + 140761558 [PPP1C]/140779724 [PPP1C] + 140772161 [SSU72].
* 140759700 [MSI] binds 140759465 [PABPC]/140779106 [PABPC].
* 140773464 [ETF1]/140774654 [ETF1] binds the complex of 140767512 [UPF1] + 140763769 [UPF2].
* The complex of 140767512 [UPF1] + 140763769 [UPF2] binds 140762709 [ERF3].
* 140762709 [ERF3] binds 140759465 [PABPC]/140779106 [PABPC].
* 140774517 [SMG1] binds 140759453 [PPP2C]/140759456 [PPP2C]/140770433 [PPP2R3].
* 140774517 [SMG1] activates 140767512 [UPF1] by phosphorylation and binding.

[Genes]
* 140773464: eukaryotic peptide chain release factor subunit 1-3-like [K03265]
* 140774654: eukaryotic peptide chain release factor subunit 1-3 [K03265]
* 140762709: peptide chain release factor subunit 3 [K03267]
* 140759453: serine/threonine-protein phosphatase PP2A-2 catalytic subunit [K04382; EC 3.1.3.16]
* 140759456: serine/threonine-protein phosphatase PP2A-2 catalytic subunit-like [K04382; EC 3.1.3.16]
* 140761558: serine/threonine-protein phosphatase PP1 isozyme 9-like [K06269; EC 3.1.3.16]
* 140779724: serine/threonine-protein phosphatase PP1-like isoform X1 [K06269; EC 3.1.3.16]
* 140774517: serine/threonine-protein kinase SMG1 [K08873; EC 2.7.11.1]
* 140770433: serine/threonine protein phosphatase 2A regulatory subunit B''beta-like [K11583]
* 140772815: apoptotic chromatin condensation inducer in the nucleus [K12875]
* 140763440: protein mago nashi [K12877]
* 140775597: THO complex subunit 4B-like [K12881]
* 140775979: nuclear cap-binding protein subunit 1 [K12882]
* 140764758: nuclear cap-binding protein subunit 2 [K12883]
* 140775765: eukaryotic initiation factor 4A-III homolog A-like [K13025; EC 5.6.2.7]
* 140776169: transcription initiation factor TFIID subunit 15b [K13098]
* 140774882: pinin [K13114]
* 140759465: polyadenylate-binding protein 7-like isoform X1 [K13126]
* 140779106: polyadenylate-binding protein 7-like isoform X1 [K13126]
* 140769988: mRNA-capping enzyme [K13917; EC 2.7.7.50, 3.6.1.74]
* 140773759: partner of Y14 and mago [K14294]
* 140776839: histone deacetylase complex subunit SAP18 [K14324]
* 140780165: RNA-binding protein with serine-rich domain 1 [K14325]
* 140767512: regulator of nonsense transcripts 1 [K14326; EC 5.6.2.5, 5.6.2.3]
* 140763769: regulator of nonsense transcripts 2 [K14327]
* 140766187: polyribonucleotide 5'-hydroxyl-kinase [K14399; EC 2.7.1.78]
* 140762489: cleavage and polyadenylation specificity factor subunit 1 [K14401]
* 140776613: cleavage and polyadenylation specificity factor subunit 2 [K14402]
* 140762110: cleavage and polyadenylation specificity factor subunit 3 [K14403; EC 3.1.27.-]
* 140760885: cleavage and polyadenylation specificity factor subunit 4 [K14404]
* 140759609: cleavage stimulation factor subunit 1 [K14406]
* 140758351: cleavage stimulation factor subunit 2 [K14407]
* 140775855: cleavage stimulation factor subunit 3 [K14408]
* 140759700: heterogeneous nuclear ribonucleoprotein 1-like [K14411]
* 140761685: COMPASS component SWD2 [K14962]
* 140776392: polyadenylation factor subunit 2 [K15542]
* 140772161: RNA polymerase II subunit A C-terminal domain phosphatase SSU72 [K15544; EC 3.1.3.16]
* 140779436: ATP-dependent RNA helicase DDX19/DBP5 [K18655; EC 5.6.2.7]
* 140758515: nucleoporin GLE1 [K18723]

The pathway described above: mRNA surveillance pathway - Typha angustifolia (narrow-leaf cattail)
KEGG pathway tang03015
Class: Genetic Information Processing > Translation
